Organism: Oceanobacillus halophilus. Proteins placed by automatic annotation (unreviewed entries).

Sub-pathway: CoA from (R)-pantothenate
Step 1 of 5: pantothenate kinase (EC 2.7.1.33). Genes: coaX (D8M06_11690, A0A495A0U3)
  (R)-pantothenate + ATP = (R)-4'-phosphopantothenate + ADP + H(+) [RHEA:16373]
Step 3 of 5: phosphopantothenoylcysteine decarboxylase (EC 4.1.1.36); phosphopantothenate--cysteine ligase (CTP) (EC 6.3.2.5). Genes: coaBC (D8M06_01105, A0A495ABN5)
  N-[(R)-4-phosphopantothenoyl]-L-cysteine + H(+) = (R)-4'-phosphopantetheine + CO2 [RHEA:16793]
  (R)-4'-phosphopantothenate + L-cysteine + CTP = N-[(R)-4-phosphopantothenoyl]-L-cysteine + CMP + diphosphate + H(+) [RHEA:19397]
Step 4 of 5: pantetheine-phosphate adenylyltransferase (EC 2.7.7.3). Genes: coaD (D8M06_00830, A0A495ACN2)
  (R)-4'-phosphopantetheine + ATP + H(+) = 3'-dephospho-CoA + diphosphate [RHEA:19801]
Step 5 of 5: dephospho-CoA kinase (EC 2.7.1.24). Genes: coaE (D8M06_17005, A0A494ZXV4)
  3'-dephospho-CoA + ATP = ADP + CoA + H(+) [RHEA:18245]

Pathway: coenzyme A biosynthesis (cofactor biosynthesis) in Oceanobacillus halophilus.
